MapMan bin: External stimuli response > pathogen > defense mechanisms > defensin activities > defensin (PDF3)
Species: Brassica oleracea
Database: MapMan bin assignment (PLAZA 5.0)
Identifier: 26.9.3.2.3
Parent bin: External stimuli response > pathogen > defense mechanisms > defensin activities

Genes assigned to this bin (30):
BolC3t21132H, BolC3t21135H, BolC3t21204H, BolC3t21261H, BolC4t22310H, BolC4t23386H, BolC4t24502H, BolC4t24705H, BolC4t25366H, BolC4t25827H, BolC4t27109H, BolC5t33949H, BolC6t35637H, BolC6t35640H, BolC6t36786H, BolC6t36787H, BolC6t37892H, BolC6t37896H, BolC7t46163H, BolC7t46164H, BolC7t46212H, BolC7t46213H, BolC7t46316H, BolC7t46664H, BolC7t46665H,
BolC8t46923H, BolC8t46927H, BolC8t46929H, BolC8t52787H, BolC9t53429H
